A KEGG organism pathway
Organism: Tunicatimonas pelagia (Prokaryotes > Bacteria > Bacteroidota > Tunicatimonas)
Projected from a reference pathway through KEGG orthologs, so not all of it need apply to this organism.

Genes:
- mfd (P0M28_14220): transcription-repair coupling factor [K03723; EC 5.6.2.4]
- uvrA (P0M28_14655): excinuclease ABC subunit UvrA [K03701]
- uvrA (P0M28_16415): excinuclease ABC subunit UvrA [K03701]
- uvrB (P0M28_03890): excinuclease ABC subunit UvrB [K03702]
- uvrC (P0M28_22545): excinuclease ABC subunit UvrC [K03703]
- P0M28_09350: 3'-5' exonuclease [K03657; EC 5.6.2.4]
- P0M28_30760: ATP-dependent DNA helicase [K03657; EC 5.6.2.4]
- polA (P0M28_16950): DNA polymerase I [K02335; EC 2.7.7.7]
- ligA (P0M28_23370): NAD-dependent DNA ligase LigA [K01972; EC 6.5.1.2]
- P0M28_12070: ERCC4 domain-containing protein [K10848; EC 3.1.-.-]

This pathway is Nucleotide excision repair - Tunicatimonas pelagia.
KEGG pathway tpel03420
Class: Genetic Information Processing > Replication and repair
